A KEGG organism pathway
Organism: Polypterus senegalus (gray bichir) (Eukaryotes > Animals > Fishes > other Actinopterygii)
The steps and any description are KEGG's general ones. This genome's genes are matched to them by orthology.

Interactions and regulation (reference wiring, genes placed by orthology):
L-Leucine inhibits sesn2.
sesn2 inhibits mios group (mios, seh1l, wdr24, wdr59, sec13).
mios group inhibits depdc5/nprl3.
depdc5/nprl3 inhibits rraga.
rraga binds rragd.
L-Arginine inhibits castor1.
castor1 inhibits mios group.
castor1 binds castor2.
slc7a5 binds 120539371 [SLC3A2]/120539372 [SLC3A2].
AMP activates prkaa1/prkaa2.
prkaa1/prkaa2 activates the complex of tsc2/120536016 [TSC1] + tbc1d7 by phosphorylation.
prkaa1/prkaa2 inhibits mtor by phosphorylation.
The complex of tsc2/120536016 [TSC1] + tbc1d7 inhibits rhebl1/rheb.
rhebl1/rheb activates mtor.
mtor binds mlst8, telo2, rptor and tti1.
mtor activates clip1a, grb10b, lpin1a/lpin2/120538397 [LPIN] and 120531529 [RPS6KB]/120538075 [RPS6KB] by phosphorylation.
mtor inhibits ulk2/120540891 [ULK1] and 120538830 [EIF4EBP1] by phosphorylation.
telo2 binds tti1.
120538830 [EIF4EBP1] inhibits eif4e1c group (eif4e1c, eif4eb, eif4e2, 120525123 [EIF4E], 120542457 [EIF4E]).
120531529 [RPS6KB]/120538075 [RPS6KB] activates eif4ba and rps6 by phosphorylation.
The complex of stk11 + strada/stradb + cab39l1/120524116 [CAB39]/120530858 [CAB39] activates prkaa1/prkaa2 by phosphorylation.
slc38a9 activates lamtor1 group (lamtor1, lamtor2, lamtor3, lamtor4, lamtor5).
lamtor1 group activates the complex of rraga + rragd.
The complex of rraga + rragd activates mtor.
atp6v1ab group (atp6v1ab, atp6v1b2a, atp6v1c2, atp6v1d, atp6v1e1b, atp6v1f, atp6v1g1, atp6v1h, 120542060 [ATPeV1A], 120527958 [ATPeV1B], 120539484 [ATPeV1B], 120515778 [ATPeV1C], 120534502 [ATPeV1F], 120514683 [ATPeV1G], 120539008 [ATPeV1G]) activates lamtor1 group.
fnip1/120527174 [FNIP2] binds flcn.
The complex of flcn + fnip1/120527174 [FNIP2] activates the complex of rraga + rragd.
skp2 inhibits rraga by ubiquitination.
rnf152 inhibits rraga by ubiquitination.
wnt1 group (wnt1, wnt2bb, wnt2, wnt3, wnt3a, wnt4, wnt5b, wnt6b, wnt7aa, wnt8b, wnt9b, wnt9a, wnt10b, wnt10a, wnt11, wnt11f2, wnt16, 120535670 [WNT4], 120539385 [WNT7], 120542717 [WNT8], 120542769 [WNT8]) activates the complex of fzd7b group (fzd7b, fzd4, fzd8a, fzd5, fzd9a, fzd10, 120515446 [FZD1_7], 120517695 [FZD2], 120526108 [FZD3], 120516148 [FZD6]) + lrp5.
The complex of fzd7b group + lrp5 activates dvl2 group (dvl2, dvl1a, 120536531 [DVL], 120540173 [DVL]).
dvl2 group inhibits gsk3ba.
gsk3ba activates the complex of tsc2/120536016 [TSC1] + tbc1d7 by phosphorylation.
fzd7b group binds lrp5.
ikbkb inhibits the complex of tsc2/120536016 [TSC1] + tbc1d7 by phosphorylation.
ddit4 activates the complex of tsc2/120536016 [TSC1] + tbc1d7.
deptor inhibits mtor.
mtor binds 120527345 [RICTOR].
mtor activates rhoaa group (rhoaa, 120525195 [RHOA], 120525682 [RHOA], 120540437 [RHOA]), prkcba/120517149 [PRKCA]/120518916 [PRKCG] and sgk1/si:ch211-195b13.1 by phosphorylation.
120527345 [RICTOR] binds mapkap1 and prr5b/120523216 [PRR5].
igf1/ins/120542969 [INS] activates 120541537 [IGF1R]/120537652 [INSR].
120541537 [IGF1R]/120537652 [INSR] activates grb2a and irs1.
grb2a activates sos2/120516982 [SOS].
sos2/120516982 [SOS] activates nras group (nras, 120523258 [HRAS], 120534191 [KRAS], 120542190 [KRAS]).
nras group activates braf/raf1b.
braf/raf1b activates map2k1/map2k2a by phosphorylation.
map2k1/map2k2a activates mapk3/mapk1 by phosphorylation.
mapk3/mapk1 activates rps6ka2 group (rps6ka2, rps6kal, 120517953 [RPS6KA], 120523875 [RPS6KA]) by phosphorylation.
mapk3/mapk1 inhibits the complex of tsc2/120536016 [TSC1] + tbc1d7 by phosphorylation.
rps6ka2 group inhibits the complex of tsc2/120536016 [TSC1] + tbc1d7 by phosphorylation.
irs1 activates pik3cd group (pik3cd, pik3cb, pik3ca, pik3r3b, pik3r1, pik3r2, 120525111 [PIK3CA_B_D]) by phosphorylation.
pik3cd group activates Phosphatidylinositol-3,4,5-trisphosphate.
pik3cd group activates mtor by phosphorylation.
Phosphatidylinositol-3,4,5-trisphosphate activates 120542912 [PDPK1].
120542912 [PDPK1] activates akt3a/akt2 by phosphorylation.
akt3a/akt2 activates chuk.
akt3a/akt2 inhibits akt1s1 and the complex of tsc2/120536016 [TSC1] + tbc1d7 by phosphorylation.
akt1s1 inhibits rptor and mtor.
chuk activates mtor by phosphorylation.
grb10b inhibits 120541537 [IGF1R]/120537652 [INSR].
120531529 [RPS6KB]/120538075 [RPS6KB] inhibits irs1 by phosphorylation.

Genes:
wnt2bb (120526346): wingless-type MMTV integration site family, member 2Bb [K00182]
wnt2 (120534112): protein Wnt-2 isoform X1 [K00182]
wnt3 (120518210): proto-oncogene Wnt-3 [K00312]
wnt3a (120529458): protein Wnt-3a isoform X1 [K00312]
wnt4 (120530956): protein Wnt-4a isoform X1 [K00408]
120535670: protein Wnt-4-like [K00408]
wnt5b (120533684): protein Wnt-5b isoform X1 [K00444]
wnt6b (120531727): protein Wnt-6 isoform X1 [K00445]
120539385: protein Wnt-7b isoform X1 [K00572]
wnt7aa (120540345): wingless-type MMTV integration site family, member 7Aa isoform X1 [K00572]
wnt8b (120541195): protein Wnt-8b [K00714]
120542717: protein Wnt-8a-like [K00714]
120542769: protein Wnt-8-like [K00714]
120525111: phosphatidylinositol-4,5-bisphosphate 3-kinase catalytic subunit alpha/beta/delta [K00922; EC 2.7.1.153]
pik3cd (120530839): phosphatidylinositol 4,5-bisphosphate 3-kinase catalytic subunit delta isoform [K00922; EC 2.7.1.153]
pik3cb (120530887): phosphatidylinositol 4,5-bisphosphate 3-kinase catalytic subunit beta isoform [K00922; EC 2.7.1.153]
pik3ca (120532592): phosphatidylinositol 4,5-bisphosphate 3-kinase catalytic subunit alpha isoform [K00922; EC 2.7.1.153]
wnt9b (120517497): protein Wnt-9b [K01064]
wnt9a (120529460): protein Wnt-9a [K01064]
wnt10b (120525166): protein Wnt-10b [K01357]
wnt10a (120531728): protein Wnt-10a [K01357]
wnt11 (120523349): protein Wnt-11 [K01384]
wnt11f2 (120536256): protein Wnt-11 [K01384]
wnt16 (120534006): protein Wnt-16 [K01558]
atp6v1h (120530219): V-type H+-transporting ATPase subunit H [K02144]
atp6v1ab (120523117): V-type H+-transporting ATPase subunit A [K02145; EC 7.1.2.2]
120542060: V-type H+-transporting ATPase subunit A [K02145; EC 7.1.2.2]
atp6v1b2a (120515898): V-type H+-transporting ATPase subunit B [K02147]
120527958: V-type H+-transporting ATPase subunit B [K02147]
120539484: V-type H+-transporting ATPase subunit B [K02147]
120515778: V-type H+-transporting ATPase subunit C [K02148]
atp6v1c2 (120526049): V-type H+-transporting ATPase subunit C [K02148]
atp6v1d (120518504): V-type H+-transporting ATPase subunit D [K02149]
atp6v1e1b (120539701): V-type H+-transporting ATPase subunit E [K02150]
atp6v1f (120534119): V-type H+-transporting ATPase subunit F [K02151]
120534502: V-type H+-transporting ATPase subunit F [K02151]
120514683: V-type H+-transporting ATPase subunit G [K02152]
120539008: V-type H+-transporting ATPase subunit G [K02152]
atp6v1g1 (120542668): V-type H+-transporting ATPase subunit G [K02152]
120517695: frizzled-2 [K02235]
120526108: frizzled-3 [K02329]
dvl2 (120524993): segment polarity protein dishevelled homolog DVL-2 isoform X1 [K02353]
dvl1a (120531107): segment polarity protein dishevelled homolog DVL-1 isoform X1 [K02353]
120536531: LOW QUALITY PROTEIN: segment polarity protein dishevelled homolog DVL-3 [K02353]
120540173: segment polarity protein dishevelled homolog DVL-3-like [K02353]
fzd4 (120523155): frizzled-4 [K02354]
fzd8a (120529612): frizzled-8a [K02375]
fzd5 (120530750): frizzled-5 [K02375]
120516148: frizzled-6-like [K02376]
120515446: frizzled-1-like [K02432]
fzd7b (120531940): frizzled-7b [K02432]
pik3r3b (120514216): phosphoinositide-3-kinase, regulatory subunit 3b (gamma) isoform X1 [K02649]
pik3r1 (120532558): phosphatidylinositol 3-kinase regulatory subunit alpha isoform X1 [K02649]
pik3r2 (120537570): phosphatidylinositol 3-kinase regulatory subunit beta [K02649]
120517149: classical protein kinase C alpha type [K02677; EC 2.7.11.13]
120523258: GTPase HRas [K02833]
fzd9a (120531448): frizzled-9 [K02842]
fzd10 (120540908): frizzled-10 [K02842]
rps6 (120532345): 40S ribosomal protein S6 [K02991]
lrp5 (120516934): low density lipoprotein receptor-related protein 5/6 [K03068]
gsk3ba (120522916): glycogen synthase kinase-3 beta isoform X1 [K03083; EC 2.7.11.26]
120516982: son of sevenless [K03099]
sos2 (120518289): son of sevenless homolog 2 [K03099]
wnt1 (120525165): protein Wnt-1 [K03209]
eif4ba (120524910): translation initiation factor 4B [K03258]
eif4e1c (120516281): eukaryotic translation initiation factor 4E family member 1c isoform X1 [K03259]
120525123: eukaryotic translation initiation factor 4E type 2-like isoform X1 [K03259]
eif4eb (120533116): eukaryotic translation initiation factor 4eb [K03259]
eif4e2 (120536935): eukaryotic translation initiation factor 4E type 2 isoform X1 [K03259]
120542457: eukaryotic translation initiation factor 4E-like [K03259]
skp2 (120527290): S-phase kinase-associated protein 2 [K03875]
grb2a (120517145): growth factor receptor-bound protein 2a [K04364]
braf (120539426): serine/threonine-protein kinase B-raf isoform X1 [K04365; EC 2.7.11.1]
raf1b (120540276): RAF proto-oncogene serine/threonine-protein kinase isoform X1 [K04366; EC 2.7.11.1]
map2k1 (120541670): dual specificity mitogen-activated protein kinase kinase 1 [K04368; EC 2.7.12.2]
map2k2a (120537759): dual specificity mitogen-activated protein kinase kinase 2a [K04369; EC 2.7.12.2]
lamtor3 (120533111): ragulator complex protein LAMTOR3 [K04370]
mapk3 (120536571): mitogen-activated protein kinase 3 [K04371; EC 2.7.11.24]
mapk1 (120540631): mitogen-activated protein kinase 1 [K04371; EC 2.7.11.24]
rps6ka2 (120516545): ribosomal protein S6 kinase alpha-1/2/3/6 [K04373; EC 2.7.11.1]
120517953: ribosomal protein S6 kinase alpha-1/2/3/6 [K04373; EC 2.7.11.1]
120523875: ribosomal protein S6 kinase alpha-1/2/3/6 [K04373; EC 2.7.11.1]
rps6kal (120537194): ribosomal protein S6 kinase alpha-1/2/3/6 [K04373; EC 2.7.11.1]
akt3a (120516788): RAC-gamma serine/threonine-protein kinase [K04456; EC 2.7.11.1]
akt2 (120538705): RAC-beta serine/threonine-protein kinase isoform X1 [K04456; EC 2.7.11.1]
chuk (120541713): inhibitor of nuclear factor kappa-B kinase subunit alpha [K04467; EC 2.7.11.10]
120525195: Ras homolog gene family, member A [K04513]
120525682: Ras homolog gene family, member A [K04513]
120540437: Ras homolog gene family, member A [K04513]
rhoaa (120543183): rho-related GTP-binding protein RhoA-A [K04513]
ins (120517688): insulin [K04526]
120542969: insulin [K04526]
120537652: insulin receptor-like [K04527; EC 2.7.10.1]
120531529: ribosomal protein S6 kinase beta [K04688; EC 2.7.11.1]
120538075: ribosomal protein S6 kinase beta [K04688; EC 2.7.11.1]
120541537: insulin-like growth factor 1 receptor [K05087; EC 2.7.10.1]
igf1 (120534262): insulin-like growth factor I [K05459]
120542912: 3-phosphoinositide dependent protein kinase-1 [K06276; EC 2.7.11.1]
120539371: 4F2 cell-surface antigen heavy chain-like [K06519]
120539372: 4F2 cell-surface antigen heavy chain-like [K06519]
prkaa1 (120527340): 5'-AMP-activated protein kinase catalytic subunit alpha-1 isoform X1 [K07198; EC 2.7.11.31]
prkaa2 (120543504): 5'-AMP-activated protein kinase catalytic subunit alpha-2 [K07198; EC 2.7.11.31]
mtor (120530980): serine/threonine-protein kinase mTOR [K07203; EC 2.7.11.1]
rptor (120518173): regulatory-associated protein of mTOR isoform X1 [K07204]
120538830: eukaryotic translation initiation factor 4E-binding protein 1-like [K07205]
120536016: tuberous sclerosis 1 [K07206]
tsc2 (120542319): tuberin isoform X1 [K07207]
rhebl1 (120525161): ras homolog, mTORC1 binding like 1 isoform X1 [K07208]
rheb (120529861): GTP-binding protein Rheb [K07208]
ikbkb (120538805): inhibitor of nuclear factor kappa-B kinase subunit beta [K07209; EC 2.7.11.10]
stk11 (120537605): serine/threonine-protein kinase STK11 [K07298; EC 2.7.11.1]
120534191: GTPase KRas [K07827]
120542190: GTPase KRas [K07827]
nras (120526283): GTPase NRas [K07828]
mlst8 (120543397): target of rapamycin complex subunit lst8 isoform X1 [K08266]
120527345: rapamycin-insensitive companion of mTOR [K08267]
ulk2 (120531569): serine/threonine-protein kinase ULK2 [K08269; EC 2.7.11.1]
ddit4 (120541221): DNA damage-inducible transcript 4 protein [K08270]
strada (120517515): STE20-related kinase adapter protein alpha [K08271]
120524116: calcium binding protein 39 [K08272]
120530858: calcium binding protein 39 [K08272]
cab39l1 (120537333): calcium binding protein 39 [K08272]
flcn (120518439): folliculin [K09594]
clip1a (120540839): CAP-Gly domain-containing linker protein 1 [K10421]
telo2 (120543223): telomere length regulation protein TEL2 homolog isoform X1 [K11137]
si:ch211-195b13.1 (120517426): STKc_SGK domain-containing protein [K13302; EC 2.7.11.1]
sgk1 (120525443): serine/threonine-protein kinase Sgk1 isoform X1 [K13302; EC 2.7.11.1]
slc7a5 (120535591): solute carrier family 7 (L-type amino acid transporter), member 5 [K13780]
sec13 (120540717): protein transport protein SEC13 [K14004]
seh1l (120516447): nucleoporin SEH1 [K14299]
slc38a9 (120532612): solute carrier family 38 (sodium-coupled neutral amino acid transporter), member 9 [K14995]
rnf152 (120529398): E3 ubiquitin-protein ligase RNF152 [K15705; EC 2.3.2.27]
lpin1a (120526059): phosphatidate phosphatase LPIN [K15728; EC 3.1.3.4]
lpin2 (120530375): phosphatidate phosphatase LPIN [K15728; EC 3.1.3.4]
120538397: phosphatidate phosphatase LPIN [K15728; EC 3.1.3.4]
irs1 (120533058): insulin receptor substrate 1-B [K16172]
akt1s1 (120542348): uncharacterized protein akt1s1 [K16184]
rraga (120537179): ras-related GTP-binding protein A [K16185]
rragd (120525579): ras-related GTP-binding protein D isoform X1 [K16186]
lamtor5 (120525877): ragulator complex protein LAMTOR5 [K16344]
stradb (120531928): STE20-related kinase adapter protein beta [K17532]
prkcba (120542651): protein kinase C, beta a isoform X1 [K19662; EC 2.7.11.13]
120518916: classical protein kinase C gamma type [K19663; EC 2.7.11.13]
grb10b (120516081): growth factor receptor-bound protein 10 [K20064]
sesn2 (120517376): sestrin 2 [K20394]
tbc1d7 (120529830): TBC1 domain family member 7 [K20396]
lamtor1 (120523943): ragulator complex protein LAMTOR1 [K20397]
lamtor2 (120528389): ragulator complex protein LAMTOR2 [K20398]
lamtor4 (120525160): ragulator complex protein LAMTOR4 [K20399]
fnip1 (120542900): folliculin-interacting protein 1 [K20400]
120527174: folliculin-interacting protein 2 [K20401]
deptor (120514803): DEP domain-containing mTOR-interacting protein isoform X1 [K20402]
tti1 (120515255): TELO2-interacting protein 1 homolog isoform X1 [K20403]
depdc5 (120540699): SEA/GATOR complex protein SEA1/DEPDC5 [K20404]
nprl3 (120542329): nitrogen permease regulator 3 [K20406]
mios (120515606): SEA/GATOR complex protein SEA4/MIOS [K20407]
wdr24 (120543355): SEA/GATOR complex protein SEA2/WDR24 [K20408]
wdr59 (120535650): SEA/GATOR complex protein SEA3/WDR59 [K20409]
mapkap1 (120536082): target of rapamycin complex 2 subunit MAPKAP1/AVO1 [K20410]
120523216: proline-rich protein 5 [K20411]
prr5b (120539673): proline-rich protein 5 [K20411]
120540891: serine/threonine-protein kinase ULK1 [K21357; EC 2.7.11.1]
castor1 (120541599): cytosolic arginine sensor for mTORC1 subunit 1 [K23080]
castor2 (120531466): cytosolic arginine sensor for mTORC1 subunit 2 [K23081]

This pathway is mTOR signaling pathway - Polypterus senegalus (gray bichir).
KEGG pathway psex04150
Class: Environmental Information Processing > Signal transduction

The mammalian (mechanistic) target of rapamycin (mTOR) is a highly conserved serine/threonine protein kinase, which exists in two complexes termed mTOR complex 1 (mTORC1) and 2 (mTORC2). mTORC1 contains mTOR, Raptor, PRAS40, Deptor, mLST8, Tel2 and Tti1. mTORC1 is activated by the presence of growth factors, amino acids, energy status, stress and oxygen levels to regulate several biological processes, including lipid metabolism, autophagy, protein synthesis and ribosome biogenesis. On the other hand, mTORC2, which consists of mTOR, mSin1, Rictor, Protor, Deptor, mLST8, Tel2 and Tti1, responds to growth factors and controls cytoskeletal organization, metabolism and survival.
